A KEGG organism pathway
Organism: Bos mutus (wild yak) (Eukaryotes > Animals > Mammals > Artiodactyla)
Derived from the reference map by orthology, which does not show that the pathway is active here.

[Reaction sequence 1]
1) Uracil <=> 5,6-Dihydrouracil. 5,6-Dihydrouracil + NADP+ <=> Uracil + NADPH + H+ (R00978, EC 1.3.1.2). Catalysed by dihydropyrimidine dehydrogenase (NADP+): DPYD (102267734).
2) 5,6-Dihydrouracil <=> 3-Ureidopropionate. 5,6-Dihydrouracil + H2O <=> 3-Ureidopropionate (R02269, EC 3.5.2.2). Catalysed by dihydropyrimidinase: DPYS (102268139).
3) 3-Ureidopropionate => beta-Alanine. 3-Ureidopropionate + H2O <=> beta-Alanine + CO2 + Ammonia (R00905, EC 3.5.1.6). Catalysed by beta-ureidopropionase: UPB1 (102274215).
4) New starting compound: Thymine <=> (R)-5,6-Dihydrothymine. (R)-5,6-Dihydrothymine + NADP+ <=> Thymine + NADPH + H+ (R01415, EC 1.3.1.2). Catalysed by dihydropyrimidine dehydrogenase (NADP+): DPYD.
5) (R)-5,6-Dihydrothymine <=> (R)-3-Ureidoisobutyrate. (R)-5,6-Dihydrothymine + H2O <=> (R)-3-Ureidoisobutyrate (R03055, EC 3.5.2.2). Catalysed by dihydropyrimidinase: DPYS.
6) (R)-3-Ureidoisobutyrate => (R)-3-Amino-2-methylpropanoate. (R)-3-Ureidoisobutyrate + H2O <=> (R)-3-Amino-2-methylpropanoate + CO2 + Ammonia (R04666, EC 3.5.1.6). Catalysed by beta-ureidopropionase: UPB1.

[Reaction sequence 2]
1) UDP => dUDP. dUDP + Thioredoxin disulfide + H2O <=> Thioredoxin + UDP (R02018, EC 1.17.4.1). Catalysed by ribonucleoside-diphosphate reductase subunit M1: RRM1 (102272609); ribonucleoside-diphosphate reductase subunit M2: RRM2 (102280923), RRM2B (102267033).
2) dUDP <=> dUTP. ATP + dUDP <=> ADP + dUTP (R02331, EC 2.7.4.6). Catalysed by nucleoside-diphosphate kinase: NME2 (102274826), NME1 (102275491), NME4 (102282220), NME6 (102270075), NME7 (102270209); adenylate/nucleoside-diphosphate kinase: AK9 (102275074), 102285509.
3) dUTP => dUMP. dUTP + H2O <=> dUMP + Diphosphate (R02100, EC 3.6.1.23). Catalysed by dUTP diphosphatase: DUT (102282904).
4) dUMP => dTMP. dUMP + 5,10-Methylenetetrahydrofolate <=> Dihydrofolate + dTMP (R02101, EC 2.1.1.45). Catalysed by thymidylate synthase: TYMS (102264772).
5) dTMP => dTDP. ATP + dTMP <=> ADP + dTDP (R02094, EC 2.7.4.9). Catalysed by dTMP kinase: DTYMK (102270037).
6) dTDP <=> dTTP. ATP + dTDP <=> ADP + dTTP (R02093, EC 2.7.4.6). Catalysed by nucleoside-diphosphate kinase: NME2, NME1, NME4, NME6, NME7; adenylate/nucleoside-diphosphate kinase: AK9, 102285509.

[Reaction sequence 3]
1) UMP <=> UDP. ATP + UMP <=> ADP + UDP (R00158, EC 2.7.4.14). Catalysed by UMP-CMP kinase: CMPK1 (102274423); UMP-CMP kinase 2, mitochondrial: CMPK2 (102283416).
2) UDP <=> UTP. ATP + UDP <=> ADP + UTP (R00156, EC 2.7.4.6). Catalysed by nucleoside-diphosphate kinase: NME2, NME1, NME4, NME6, NME7; adenylate/nucleoside-diphosphate kinase: AK9, 102285509.
3) UTP => CTP. ATP + UTP + Ammonia <=> ADP + Orthophosphate + CTP (R00571, EC 6.3.4.2). Catalysed by CTP synthase: CTPS2 (102266804), CTPS1 (102276864). Alternatively: ATP + UTP + L-Glutamine + H2O <=> ADP + Orthophosphate + CTP + L-Glutamate (R00573, EC 6.3.4.2). Catalysed by CTP synthase: CTPS2, CTPS1.
4) CTP <=> CDP. ATP + CDP <=> ADP + CTP (R00570, EC 2.7.4.6). Catalysed by nucleoside-diphosphate kinase: NME2, NME1, NME4, NME6, NME7; adenylate/nucleoside-diphosphate kinase: AK9, 102285509.

[Reaction sequence 4]
1) ADP => dADP. dADP + Thioredoxin disulfide + H2O <=> Thioredoxin + ADP (R02017, EC 1.17.4.1). Catalysed by ribonucleoside-diphosphate reductase subunit M1: RRM1; ribonucleoside-diphosphate reductase subunit M2: RRM2, RRM2B.
2) dADP => dATP. ATP + dADP <=> ADP + dATP (R01137, EC 2.7.4.6). Catalysed by nucleoside-diphosphate kinase: NME2, NME1, NME4, NME6, NME7; adenylate/nucleoside-diphosphate kinase: AK9, 102285509.
3) New starting compound: GDP => dGDP. dGDP + Thioredoxin disulfide + H2O <=> GDP + Thioredoxin (R02019, EC 1.17.4.1). Catalysed by ribonucleoside-diphosphate reductase subunit M1: RRM1; ribonucleoside-diphosphate reductase subunit M2: RRM2, RRM2B.
4) dGDP => dGTP. ATP + dGDP <=> ADP + dGTP (R01857, EC 2.7.4.6). Catalysed by nucleoside-diphosphate kinase: NME2, NME1, NME4, NME6, NME7; adenylate/nucleoside-diphosphate kinase: AK9, 102285509.
5) New starting compound: CDP => dCDP. dCDP + Thioredoxin disulfide + H2O <=> Thioredoxin + CDP (R02024, EC 1.17.4.1). Catalysed by ribonucleoside-diphosphate reductase subunit M1: RRM1; ribonucleoside-diphosphate reductase subunit M2: RRM2, RRM2B.
6) dCDP <=> dCTP. ATP + dCDP <=> ADP + dCTP (R02326, EC 2.7.4.6). Catalysed by nucleoside-diphosphate kinase: NME2, NME1, NME4, NME6, NME7; adenylate/nucleoside-diphosphate kinase: AK9, 102285509.
7) New starting compound: UDP => dUDP. Reaction R02018 (RRM1, RRM2, RRM2B), as in step 1 of reaction sequence 2.
8) dUDP <=> dUTP. Reaction R02331 (NME2, NME1, NME4, NME6, NME7, AK9, 102285509), as in step 2 of reaction sequence 2.

[Reaction sequence 5]
1) L-Glutamine => Carbamoyl phosphate. 2 ATP + L-Glutamine + HCO3- + H2O <=> 2 ADP + Orthophosphate + L-Glutamate + Carbamoyl phosphate (R00575, EC 6.3.5.5). Catalysed by carbamoyl-phosphate synthase / aspartate carbamoyltransferase / dihydroorotase: CAD (102271526).
2) Carbamoyl phosphate => N-Carbamoyl-L-aspartate. Carbamoyl phosphate + L-Aspartate <=> Orthophosphate + N-Carbamoyl-L-aspartate (R01397, EC 2.1.3.2). Catalysed by carbamoyl-phosphate synthase / aspartate carbamoyltransferase / dihydroorotase: CAD.
3) N-Carbamoyl-L-aspartate <=> (S)-Dihydroorotate. (S)-Dihydroorotate + H2O <=> N-Carbamoyl-L-aspartate (R01993, EC 3.5.2.3). Catalysed by carbamoyl-phosphate synthase / aspartate carbamoyltransferase / dihydroorotase: CAD.
4) (S)-Dihydroorotate <=> Orotate. (S)-Dihydroorotate + Quinone <=> Orotate + Hydroquinone (R01868, EC 1.3.5.2). Catalysed by dihydroorotate dehydrogenase: DHODH (102278890).
5) Orotate + 5-Phospho-alpha-D-ribose 1-diphosphate <=> Orotidine 5'-phosphate. Orotidine 5'-phosphate + Diphosphate <=> Orotate + 5-Phospho-alpha-D-ribose 1-diphosphate (R01870, EC 2.4.2.10). Catalysed by uridine monophosphate synthetase: UMPS (102268246).
6) Orotidine 5'-phosphate => UMP. Orotidine 5'-phosphate <=> UMP + CO2 (R00965, EC 4.1.1.23). Catalysed by uridine monophosphate synthetase: UMPS.

[Further reactions]
  UMP => Uridine. UMP + H2O <=> Uridine + Orthophosphate (R00963, EC 3.1.3.5). Catalysed by 5'-nucleotidase: NT5C1A (102283428), NT5C2 (102269212), NT5C (102274425), NT5C1B (102273896), NT5DC4 (102287390); 5'-nucleotidase: NT5E (102273429).
  Uridine => UMP. ATP + Uridine <=> ADP + UMP (R00964, EC 2.7.1.48). Catalysed by uridine kinase: UCK2 (102269873), UCK1 (102286684), UCKL1 (102267270).
  Uridine => UMP. UTP + Uridine <=> UDP + UMP (R00967). Catalysed by uridine kinase: UCK2, UCK1, UCKL1.
  Uridine => UMP. GTP + Uridine <=> GDP + UMP (R00968, EC 2.7.1.48). Catalysed by uridine kinase: UCK2, UCK1, UCKL1.
  Uridine => UMP. ITP + Uridine <=> IDP + UMP (R00970). Catalysed by uridine kinase: UCK2, UCK1, UCKL1.
  Uridine <=> Uracil. Uridine + Orthophosphate <=> Uracil + alpha-D-Ribose 1-phosphate (R01876, EC 2.4.2.3). Catalysed by uridine phosphorylase: UPP1 (102275681), UPP2 (102275079).
  Uridine => UMP. dGTP + Uridine <=> dGDP + UMP (R01880). Catalysed by uridine kinase: UCK2, UCK1, UCKL1.
  Uridine => UMP. dTTP + Uridine <=> dTDP + UMP (R02097). Catalysed by uridine kinase: UCK2, UCK1, UCKL1.
  Uridine => UMP. dCTP + Uridine <=> dCDP + UMP (R02327). Catalysed by uridine kinase: UCK2, UCK1, UCKL1.
  Uridine => UMP. dUTP + Uridine <=> dUDP + UMP (R02332). Catalysed by uridine kinase: UCK2, UCK1, UCKL1.
  UDP => UMP. UDP + H2O <=> UMP + Orthophosphate (R00155, EC 3.6.1.5, 3.6.1.6). Catalysed by apyrase: ENTPD3 (102273587), ENTPD1 (102270483), ENTPD8 (102269229); ectonucleoside triphosphate diphosphohydrolase 5/6: ENTPD5 (102278224), ENTPD6 (102264690); soluble calcium-activated nucleotidase 1: CANT1 (102272160); ectonucleoside triphosphate diphosphohydrolase 4: ENTPD4 (102283172).
  dUMP => dUDP. ATP + dUMP <=> ADP + dUDP (R02098, EC 2.7.4.9). Catalysed by dTMP kinase: DTYMK.
  dUMP => Deoxyuridine. dUMP + H2O <=> Deoxyuridine + Orthophosphate (R02102, EC 3.1.3.5, 3.1.3.89). Catalysed by 5'-nucleotidase: NT5C1A, NT5C2, NT5C, NT5C1B, NT5DC4; 5'-deoxynucleotidase: HDDC2 (102279990); 5'-nucleotidase: NT5E.
  Deoxyuridine => dUMP. ATP + Deoxyuridine <=> ADP + dUMP (R02099, EC 2.7.1.21). Catalysed by thymidine kinase: TK2 (102277961), TK1 (102275590).
  Deoxyuridine <=> Uracil. Deoxyuridine + Orthophosphate <=> Uracil + 2-Deoxy-D-ribose 1-phosphate (R02484, EC 2.4.2.3). Catalysed by uridine phosphorylase: UPP1, UPP2.
  dTMP => Thymidine. dTMP + H2O <=> Thymidine + Orthophosphate (R01569, EC 3.1.3.5, 3.1.3.89). Catalysed by 5'-nucleotidase: NT5C1A, NT5C2, NT5C, NT5C1B, NT5DC4; 5'-deoxynucleotidase: HDDC2; 5'-nucleotidase: NT5E.
  Thymidine => dTMP. ATP + Thymidine <=> ADP + dTMP (R01567, EC 2.7.1.21). Catalysed by thymidine kinase: TK2, TK1.
  dTDP => dTMP. dTDP + H2O <=> dTMP + Orthophosphate (R02092, EC 3.6.1.5). Catalysed by apyrase: ENTPD3, ENTPD1, ENTPD8.
  dTTP => dTDP. dTTP + H2O <=> dTDP + Orthophosphate (R02095, EC 3.6.1.5). Catalysed by apyrase: ENTPD3, ENTPD1, ENTPD8.
  dTTP => dTMP. dTTP + H2O <=> dTMP + Diphosphate (R11323, EC 3.6.1.9, 3.6.1.-). Catalysed by ectonucleotide pyrophosphatase/phosphodiesterase family member 1/3: ENPP1 (102266516), ENPP3 (102266801); putative bifunctional nucleoside triphosphate pyrophosphatase / methyltransferase: ASMTL (102280403).
  UTP => UDP. UTP + H2O <=> UDP + Orthophosphate (R00159, EC 3.6.1.5). Catalysed by apyrase: ENTPD3, ENTPD1, ENTPD8.
  UTP => UMP. UTP + H2O <=> UMP + Diphosphate (R00662, EC 3.6.1.9, 3.6.1.-). Catalysed by ectonucleotide pyrophosphatase/phosphodiesterase family member 1/3: ENPP1, ENPP3; putative bifunctional nucleoside triphosphate pyrophosphatase / methyltransferase: ASMTL.
  CTP => CMP. CTP + H2O <=> CMP + Diphosphate (R00515, EC 3.6.1.9, 3.6.1.-). Catalysed by ectonucleotide pyrophosphatase/phosphodiesterase family member 1/3: ENPP1, ENPP3; putative bifunctional nucleoside triphosphate pyrophosphatase / methyltransferase: ASMTL.
  Cytidine => CMP. ATP + Cytidine <=> ADP + CMP (R00513, EC 2.7.1.48). Catalysed by uridine kinase: UCK2, UCK1, UCKL1.
  CMP => Cytidine. CMP + H2O <=> Cytidine + Orthophosphate (R00511, EC 3.1.3.5, 3.1.3.91). Catalysed by 5'-nucleotidase: NT5C1A, NT5C2, NT5C, NT5C1B, NT5DC4; 5'-nucleotidase: NT5E; 7-methylguanosine nucleotidase: NT5C3B (102288294), NT5C3A (102287195), 102268405.
  Cytidine => CMP. UTP + Cytidine <=> UDP + CMP (R00516). Catalysed by uridine kinase: UCK2, UCK1, UCKL1.
  CMP <=> CDP. ATP + CMP <=> ADP + CDP (R00512, EC 2.7.4.14). Catalysed by UMP-CMP kinase: CMPK1; UMP-CMP kinase 2, mitochondrial: CMPK2.
  CDP => CMP. CDP + H2O <=> CMP + Orthophosphate (R00514, EC 3.6.1.5). Catalysed by apyrase: ENTPD3, ENTPD1, ENTPD8.
  dCTP => dCMP. dCTP + H2O <=> dCMP + Diphosphate (R01668, EC 3.6.1.12). Catalysed by dCTP diphosphatase: DCTPP1 (102282512).
  dCMP => dUMP. dCMP + H2O <=> dUMP + Ammonia (R01663, EC 3.5.4.12). Catalysed by dCMP deaminase: DCTD (102266210).
  dCMP => Deoxycytidine. dCMP + H2O <=> Deoxycytidine + Orthophosphate (R01664, EC 3.1.3.5, 3.1.3.89). Catalysed by 5'-nucleotidase: NT5C1A, NT5C2, NT5C, NT5C1B, NT5DC4; 5'-deoxynucleotidase: HDDC2; 5'-nucleotidase: NT5E.
  Deoxycytidine => dCMP. ATP + Deoxycytidine <=> ADP + dCMP (R01666, EC 2.7.1.74). Catalysed by deoxycitidine/deoxyadenosine/deoxyguanosine kinase: DCK (102268258).
  dCMP <=> dCDP. ATP + dCMP <=> ADP + dCDP (R01665, EC 2.7.4.14). Catalysed by UMP-CMP kinase: CMPK1; UMP-CMP kinase 2, mitochondrial: CMPK2.
  2'-Deoxy-5-hydroxymethylcytidine-5'-diphosphate => 2'-Deoxy-5-hydroxymethylcytidine-5'-triphosphate. 2'-Deoxy-5-hydroxymethylcytidine-5'-diphosphate + ATP <=> 2'-Deoxy-5-hydroxymethylcytidine-5'-triphosphate + ADP (R00139, EC 2.7.4.6). Catalysed by nucleoside-diphosphate kinase: NME2, NME1, NME4, NME6, NME7.
  Deoxycytidine => Deoxyuridine. Deoxycytidine + H2O <=> Deoxyuridine + Ammonia (R02485, EC 3.5.4.5). Catalysed by cytidine deaminase: CDA (102274233).
  Cytidine => CMP. GTP + Cytidine <=> GDP + CMP (R00517, EC 2.7.1.48). Catalysed by uridine kinase: UCK2, UCK1, UCKL1.
  Cytidine => CMP. dATP + Cytidine <=> dADP + CMP (R01548). Catalysed by uridine kinase: UCK2, UCK1, UCKL1.
  Cytidine => Uridine. Cytidine + H2O <=> Uridine + Ammonia (R01878, EC 3.5.4.5). Catalysed by cytidine deaminase: CDA.
  Cytidine => CMP. dGTP + Cytidine <=> dGDP + CMP (R02091). Catalysed by uridine kinase: UCK2, UCK1, UCKL1.
  Cytidine => CMP. dCTP + Cytidine <=> dCDP + CMP (R02371). Catalysed by uridine kinase: UCK2, UCK1, UCKL1.
  Cytidine => CMP. dUTP + Cytidine <=> dUDP + CMP (R02372). Catalysed by uridine kinase: UCK2, UCK1, UCKL1.
  CTP => CDP. CTP + H2O <=> CDP + Orthophosphate (R00569, EC 3.6.1.5). Catalysed by apyrase: ENTPD3, ENTPD1, ENTPD8.
  P1,P4-Bis(5'-uridyl) tetraphosphate => UTP. P1,P4-Bis(5'-uridyl) tetraphosphate + H2O <=> UTP + UMP (R00969, EC 3.6.1.17). Catalysed by bis(5'-nucleosidyl)-tetraphosphatase: NUDT2 (102273937).

[Compounds on the reference map, across all species]
UDP; DNA; RNA; CMP; CTP; L-Glutamine; UTP; Urea; beta-Alanine; UMP; Uracil; CDP; 5-Phospho-alpha-D-ribose 1-diphosphate; Carbamoyl phosphate; Thymine; Thymidine; 3-Oxopropanoate; dCMP; Orotate; Uridine; (S)-Dihydroorotate; dTDP; dTMP; dUMP; Cytosine; Malonate; 5,6-Dihydrouracil; N-Carbamoyl-L-aspartate; dCTP; dTTP; dUTP; Cytidine; Deoxyuridine; 2-Deoxy-D-ribose 1-phosphate; dCDP; Barbiturate; Deoxycytidine; 3',5'-Cyclic CMP; 3-Hydroxypropanoate; Orotidine 5'-phosphate; Pseudouridine 5'-phosphate; (R)-3-Amino-2-methylpropanoate; dUDP; 3'-UMP; Carbamate; Pseudouridine; Methylmalonate; 2',3'-Cyclic CMP; 2',3'-Cyclic UMP; 5-Methylcytosine; 3-Ureidopropionate; 5-Hydroxymethyldeoxycytidylate; 5-Methylbarbiturate; 3'-CMP; P1,P4-Bis(5'-uridyl) tetraphosphate; 2'-Deoxy-5-hydroxymethylcytidine-5'-diphosphate; 2'-Deoxy-5-hydroxymethylcytidine-5'-triphosphate; 3-Oxo-3-ureidopropanoate; (Z)-3-Ureidoacrylate peracid; (Z)-3-Peroxyaminoacrylate; Aminoacrylate; Ureidoacrylate; 3-Oxo-3-ureidoisobutyrate; (R)-5,6-Dihydrothymine; (R)-3-Ureidoisobutyrate; 3',5'-Cyclic UMP

The pathway described above: Pyrimidine metabolism - Bos mutus (wild yak)
KEGG pathway bom00240
Class: Metabolism > Nucleotide metabolism

[Modules complete in this genome]
  Pyrimidine degradation, uracil => beta-alanine, thymine => 3-aminoisobutanoate (M00046)
  Pyrimidine ribonucleotide biosynthesis, UMP => UDP/UTP,CDP/CTP (M00052)
  Deoxyribonucleotide biosynthesis, ADP/GDP/CDP/UDP => dATP/dGTP/dCTP/dUTP (M00053)
  Pyrimidine deoxyribonucleotide biosynthesis, UDP => dTTP (M00938)

[Related pathways]
  Pentose phosphate pathway; Arginine biosynthesis; Alanine, aspartate and glutamate metabolism; Valine, leucine and isoleucine degradation; beta-Alanine metabolism
